Arginine and proline metabolism in Legionella drancourtii LLAP12
Subsystem of EMBL GEMs Legionella drancourtii LLAP12, a genome-scale metabolic model of Legionella drancourtii LLAP12. It holds 19 reactions and 16 genes.
The model file names no subsystems; reactions are grouped by the subsystem or pathway that their identifiers have in BiGG, VMH, KEGG or MetaCyc, so a group may be only a fragment of its pathway.

1. Acetylornithine transaminase (ACOTA), EC 2.6.1.11
   N2-Acetyl-L-ornithine + 2-Oxoglutarate <=> N-Acetyl-L-glutamate 5-semialdehyde + L-Glutamate  (cytosol)
   Genes: WP_006869441.1 or WP_040534987.1

2. Aminopeptidase (pro-gly) (AMPTASEPG)
   H2O + L-Prolinylglycine => Glycine + L-Proline  (cytosol)
   Genes: WP_006872515.1 or WP_006872518.1 or WP_006872622.1

3. Proline dehydrogenase (PROD2), EC 1.5.99.8
   FAD + L-Proline => 1-Pyrroline-5-carboxylate + FADH2 + H+  (cytosol)
   Genes: WP_006872870.1

4. 1-pyrroline-5-carboxylate dehydrogenase (P5CD), EC 1.5.1.12
   1-Pyrroline-5-carboxylate + 2 H2O + NAD+ => L-Glutamate + H+ + NADH  (cytosol)
   Genes: WP_006872870.1

5. Pyrroline-5-carboxylate reductase (P5CR), EC 1.5.1.2
   1-Pyrroline-5-carboxylate + 2 H+ + NADPH => NADP+ + L-Proline  (cytosol)
   Genes: WP_006870376.1

6. Arginine succinyltransferase (AST), EC 2.3.1.109
   L-Arginine + Succinyl-CoA => CoA + H+ + N2-Succinyl-L-arginine  (cytosol)
   Genes: WP_006872883.1

7. Succinylarginine dihydrolase (SADH), EC 3.5.3.23
   2 H+ + 2 H2O + N2-Succinyl-L-arginine => CO2 + 2 Ammonium + N2-Succinyl-L-ornithine  (cytosol)
   Genes: WP_006872885.1

8. Succinylornithine transaminase (SOTA), EC 2.6.1.81
   2-Oxoglutarate + N2-Succinyl-L-ornithine => L-Glutamate + N2-Succinyl-L-glutamate 5-semialdehyde  (cytosol)
   Genes: WP_006872885.1

9. Succinylglutamic semialdehyde dehydrogenase (SGSAD), EC 1.2.1.71
   H2O + NAD+ + N2-Succinyl-L-glutamate 5-semialdehyde => 2 H+ + NADH + N2-Succinyl-L-glutamate  (cytosol)

10. Succinylglutamate desuccinylase (SGDS), EC 3.5.1.96
   H2O + N2-Succinyl-L-glutamate => L-Glutamate + Succinate  (cytosol)

11. Carbamoyl-phosphate synthase (glutamine-hydrolysing) (CBPS), EC 6.3.5.5
   2 ATP + L-Glutamine + H2O + Bicarbonate => 2 ADP + Carbamoyl phosphate + L-Glutamate + 2 H+ + Phosphate  (cytosol)
   Genes: WP_006870891.1 or WP_085955916.1

12. Ornithine Decarboxylase (ORNDC), EC 4.1.1.17
   H+ + Ornithine => CO2 + Putrescine  (cytosol)
   Genes: WP_006870239.1

13. Putrescine Transaminase (PTRCTA), EC 2.6.1.82
   2-Oxoglutarate + Putrescine => 4-Aminobutanal + L-Glutamate  (cytosol)

14. Aminobutyraldehyde dehydrogenase (ABUTD), EC 1.2.1.3
   4-Aminobutanal + H2O + NAD+ => 4-Aminobutanoate + 2 H+ + NADH  (cytosol)
   Genes: WP_006870139.1

15. 4-aminobutyrate transaminase (ABTA), EC 2.6.1.19
   4-Aminobutanoate + 2-Oxoglutarate => L-Glutamate + Succinic semialdehyde  (cytosol)
   Genes: WP_006869441.1

16. Succinate-semialdehyde dehydrogenase (NAD) (SSALx), EC 1.2.1.24
   H2O + NAD+ + Succinic semialdehyde => 2 H+ + NADH + Succinate  (cytosol)
   Genes: WP_006869261.1 or WP_006871769.1

17. Succinate-semialdehyde dehydrogenase (NADP) (SSALy), EC 1.2.1.79
   H2O + NADP+ + Succinic semialdehyde => 2 H+ + NADPH + Succinate  (cytosol)
   Genes: WP_006869261.1 or WP_006871769.1 or WP_006871939.1

18. Ornithine transaminase (ORNTA), EC 2.6.1.13
   2-Oxoglutarate + Ornithine => L-Glutamate + L-Glutamate 5-semialdehyde  (cytosol)
   Genes: WP_006869441.1

19. L-glutamate 5-semialdehyde dehydratase (spontaneous) (G5SADs)
   L-Glutamate 5-semialdehyde => 1-Pyrroline-5-carboxylate + H+ + H2O  (cytosol)
   Genes: none (spontaneous)

Genes: WP_006869441.1, WP_006870139.1, WP_040534987.1, WP_006872515.1, WP_006872518.1, WP_006872622.1, WP_006872883.1, WP_006870891.1, WP_085955916.1, WP_006870239.1, WP_006872870.1, WP_006870376.1, WP_006872885.1, WP_006869261.1, WP_006871769.1, WP_006871939.1